MapMan bin: Phytohormone action > abscisic acid > conjugation and degradation > abscisic acid hydroxylase
Species: Oropetium thomaeum
Database: MapMan bin assignment (PLAZA 5.0)
Identifier: 11.1.3.2
Parent bin: Phytohormone action > abscisic acid > conjugation and degradation

Genes assigned to this bin (2):
- Ot_Chr1_g19321
- Ot_Chr9_g20408
